Nucleotide salvage pathway in Bacillus nealsonii AAU1
Subsystem of AGORA2 Bacillus nealsonii AAU1, a genome-scale metabolic model of Bacillus nealsonii AAU1, version 2.01. It holds 4 reactions and 5 genes.

1. Adenine Phosphoribosyltransferase (ADPT), EC 2.4.2.7, 2.4.2.8
   Adenine + 5-Phospho-alpha-D-ribose 1-diphosphate → AMP + Diphosphate  (cytosol)
   Genes: g.31084.CDS.355 or g.31084.CDS.5208
   Rhea 16612; KEGG R00190; MetaNetX MNXR95482

2. Guanine Phosphoribosyltransferase (GUAPRT), EC 2.4.2.22, 2.4.2.7, 2.4.2.8
   Guanine + 5-Phospho-alpha-D-ribose 1-diphosphate → GMP + Diphosphate  (cytosol)
   Genes: g.31084.CDS.4917
   Rhea 25427; KEGG R01229; MetaNetX MNXR100409

3. Hypoxanthine Phosphoribosyltransferase (Hypoxanthine) (HXPRT), EC 2.4.2.8
   Hypoxanthine + 5-Phospho-alpha-D-ribose 1-diphosphate → IMP + Diphosphate  (cytosol)
   Genes: g.31084.CDS.4917
   Rhea 17976; KEGG R01132; MetaNetX MNXR100752

4. uracil phosphoribosyltransferase (UPPRT), EC 2.4.2.9
   5-Phospho-alpha-D-ribose 1-diphosphate + uracil → Diphosphate + UMP  (cytosol)
   Genes: (g.31084.CDS.186 or g.31084.CDS.4078) and g.31084.CDS.186
   KEGG R00966; MetaNetX MNXR105142